# RNA biosynthesis > transcriptional regulation > NF-Y transcription factor complex

Organism: Phyllostachys edulis
Source: MapMan bin assignment (PLAZA 5.0)

RNA biosynthesis > transcriptional regulation > NF-Y transcription factor complex > component NF-YA (20):
- PH02Gene10564
- PH02Gene45106
- PH02Gene21501
- PH02Gene09651
- PH02Gene43073
- PH02Gene40498
- PH02Gene33585
- PH02Gene23043
- PH02Gene07609
- PH02Gene37440
- PH02Gene09488
- PH02Gene12252
- PH02Gene08303
- PH02Gene34194
- PH02Gene07574
- PH02Gene16516
- PH02Gene16886
- PH02Gene27887
- PH02Gene09653
- PH02Gene13720

RNA biosynthesis > transcriptional regulation > NF-Y transcription factor complex > component NF-YB (22):
- PH02Gene03121
- PH02Gene04198
- PH02Gene04942
- PH02Gene08148
- PH02Gene09197
- PH02Gene09198
- PH02Gene10553
- PH02Gene12106
- PH02Gene12107
- PH02Gene14250
- PH02Gene16444
- PH02Gene16445
- PH02Gene16523
- PH02Gene22244
- PH02Gene23826
- PH02Gene25832
- PH02Gene31626
- PH02Gene36877
- PH02Gene37133
- PH02Gene39760
- PH02Gene48439
- PH02Gene48972

RNA biosynthesis > transcriptional regulation > NF-Y transcription factor complex > component NF-YC (16):
- PH02Gene23679
- PH02Gene37085
- PH02Gene24489
- PH02Gene30115
- PH02Gene16599
- PH02Gene32710
- PH02Gene48669
- PH02Gene37565
- PH02Gene14114
- PH02Gene17701
- PH02Gene31240
- PH02Gene40648
- PH02Gene20748
- PH02Gene07566
- PH02Gene34318
- PH02Gene09110

Identifier: 15.5.49
Parent bin: RNA biosynthesis > transcriptional regulation
Child terms with annotated genes: RNA biosynthesis > transcriptional regulation > NF-Y transcription factor complex > component NF-YA (20); RNA biosynthesis > transcriptional regulation > NF-Y transcription factor complex > component NF-YB (22); RNA biosynthesis > transcriptional regulation > NF-Y transcription factor complex > component NF-YC (16)
